# Terpenoid backbone biosynthesis - Oceanicaulis alexandrii
KEGG pathway oax00900
Organism: Oceanicaulis alexandrii (Prokaryotes > Bacteria > Alphaproteobacteria > Oceanicaulis)
The steps and any description are KEGG's general ones. This genome's genes are matched to them by orthology.
Only part of this genome's gene assignments is listed here.
Class: Metabolism > Metabolism of terpenoids and polyketides

[C5 isoprenoid biosynthesis, non-mevalonate pathway (module M00096, partly present)]
Step 1: D-Glyceraldehyde 3-phosphate + Pyruvate <=> 1-Deoxy-D-xylulose 5-phosphate. Pyruvate + D-Glyceraldehyde 3-phosphate <=> 1-Deoxy-D-xylulose 5-phosphate + CO2 (R05636, EC 2.2.1.7). Catalysed by 1-deoxy-D-xylulose-5-phosphate synthase: dxs (ABWI01_04390).
Step 2: 1-Deoxy-D-xylulose 5-phosphate => 2-C-Methyl-D-erythritol 4-phosphate. 2-C-Methyl-D-erythritol 4-phosphate + NADP+ <=> 1-Deoxy-D-xylulose 5-phosphate + NADPH + H+ (R05688, EC 1.1.1.267). Catalysed by 1-deoxy-D-xylulose-5-phosphate reductoisomerase: dxr (ABWI01_00910).
Step 3: 2-C-Methyl-D-erythritol 4-phosphate => 4-(Cytidine 5'-diphospho)-2-C-methyl-D-erythritol. 2-C-Methyl-D-erythritol 4-phosphate + CTP <=> 4-(Cytidine 5'-diphospho)-2-C-methyl-D-erythritol + Diphosphate (R05633, EC 2.7.7.60). Catalysed by 2-C-methyl-D-erythritol 4-phosphate cytidylyltransferase / 2-C-methyl-D-erythritol 2,4-cyclodiphosphate synthase: ABWI01_01165.
Step 4: 4-(Cytidine 5'-diphospho)-2-C-methyl-D-erythritol => 2-Phospho-4-(cytidine 5'-diphospho)-2-C-methyl-D-erythritol. 4-(Cytidine 5'-diphospho)-2-C-methyl-D-erythritol + ATP <=> 2-Phospho-4-(cytidine 5'-diphospho)-2-C-methyl-D-erythritol + ADP (R05634, EC 2.7.1.148). Catalysed by 4-diphosphocytidyl-2-C-methyl-D-erythritol kinase: ABWI01_04630.
Step 5: 2-Phospho-4-(cytidine 5'-diphospho)-2-C-methyl-D-erythritol => 2-C-Methyl-D-erythritol 2,4-cyclodiphosphate. 2-Phospho-4-(cytidine 5'-diphospho)-2-C-methyl-D-erythritol <=> 2-C-Methyl-D-erythritol 2,4-cyclodiphosphate + CMP (R05637, EC 4.6.1.12). Catalysed by 2-C-methyl-D-erythritol 4-phosphate cytidylyltransferase / 2-C-methyl-D-erythritol 2,4-cyclodiphosphate synthase: ABWI01_01165.
Step 6: 2-C-Methyl-D-erythritol 2,4-cyclodiphosphate => 1-Hydroxy-2-methyl-2-butenyl 4-diphosphate. 2-C-Methyl-D-erythritol 2,4-cyclodiphosphate + 2 Reduced ferredoxin <=> 1-Hydroxy-2-methyl-2-butenyl 4-diphosphate + H2O + 2 Oxidized ferredoxin (R08689, EC 1.17.7.1). Catalysed by (E)-4-hydroxy-3-methylbut-2-enyl-diphosphate synthase: ispG (ABWI01_11795). Alternatively: 1-Hydroxy-2-methyl-2-butenyl 4-diphosphate + H2O + Oxidized flavodoxin <=> 2-C-Methyl-D-erythritol 2,4-cyclodiphosphate + Reduced flavodoxin (R10859, EC 1.17.7.3). Catalysed by (E)-4-hydroxy-3-methylbut-2-enyl-diphosphate synthase: ispG.
Step 7: 1-Hydroxy-2-methyl-2-butenyl 4-diphosphate => Isopentenyl diphosphate. 1-Hydroxy-2-methyl-2-butenyl 4-diphosphate + 2 Reduced ferredoxin + 2 H+ <=> Isopentenyl diphosphate + 2 Oxidized ferredoxin + H2O (R05884, EC 1.17.7.4). Catalysed by 4-hydroxy-3-methylbut-2-en-1-yl diphosphate reductase: ispH (ABWI01_04780).
Step 8: Isopentenyl diphosphate <=> Dimethylallyl diphosphate. Reaction R01123.

[C10-C20 isoprenoid biosynthesis, bacteria (module M00364, partly present)]
Step 1: Dimethylallyl diphosphate + Isopentenyl diphosphate => Geranyl diphosphate. Dimethylallyl diphosphate + Isopentenyl diphosphate <=> Diphosphate + Geranyl diphosphate (R01658, EC 2.5.1.1). Catalysed by farnesyl diphosphate synthase: ABWI01_04395.
Step 2: Geranyl diphosphate + Isopentenyl diphosphate => trans,trans-Farnesyl diphosphate. Geranyl diphosphate + Isopentenyl diphosphate <=> Diphosphate + trans,trans-Farnesyl diphosphate (R02003, EC 2.5.1.10). Catalysed by farnesyl diphosphate synthase: ABWI01_04395.
Step 3: trans,trans-Farnesyl diphosphate + Isopentenyl diphosphate => Geranylgeranyl diphosphate. Reaction R02061.

[Further reactions]
  Acetyl-CoA <=> Acetoacetyl-CoA. 2 Acetyl-CoA <=> CoA + Acetoacetyl-CoA (R00238, EC 2.3.1.9). Catalysed by acetyl-CoA C-acetyltransferase: ABWI01_07870, ABWI01_07875, ABWI01_12040, ABWI01_12450.
  trans-Anhydromevalonate 5-phosphate => Isopentenyl phosphate. trans-Anhydromevalonate 5-phosphate <=> Isopentenyl phosphate + CO2 (R12895, EC 4.1.1.126). Catalysed by flavin prenyltransferase: ABWI01_10510.
  1-Hydroxy-2-methyl-2-butenyl 4-diphosphate => Dimethylallyl diphosphate. Dimethylallyl diphosphate + 2 Oxidized ferredoxin + H2O <=> 1-Hydroxy-2-methyl-2-butenyl 4-diphosphate + 2 Reduced ferredoxin + 2 H+ (R08210, EC 1.17.7.4). Catalysed by 4-hydroxy-3-methylbut-2-en-1-yl diphosphate reductase: ispH.
  trans,trans-Farnesyl diphosphate => di-trans,poly-cis-Undecaprenyl diphosphate. trans,trans-Farnesyl diphosphate + 8 Isopentenyl diphosphate <=> di-trans,poly-cis-Undecaprenyl diphosphate + 8 Diphosphate (R06447, EC 2.5.1.31). Catalysed by undecaprenyl diphosphate synthase: uppS (ABWI01_00900).
  trans,trans-Farnesyl diphosphate => all-trans-Octaprenyl diphosphate. trans,trans-Farnesyl diphosphate + 5 Isopentenyl diphosphate <=> all-trans-Octaprenyl diphosphate + 5 Diphosphate (R09248, EC 2.5.1.90). Catalysed by octaprenyl-diphosphate synthase: ABWI01_04615.
